Folate biosynthesis - Proteus columbae
KEGG pathway pcol00790
Organism: Proteus columbae (Prokaryotes > Bacteria > Enterobacteria > Proteus)
Derived from the reference map by orthology, which does not show that the pathway is active here.
Class: Metabolism > Metabolism of cofactors and vitamins

Tetrahydrofolate biosynthesis, GTP => THF (module M00126, complete in this genome):
1) GTP => Formamidopyrimidine nucleoside triphosphate. GTP + H2O <=> Formamidopyrimidine nucleoside triphosphate (R00428, EC 3.5.4.16). Catalysed by GTP cyclohydrolase IA: folE (F1325_05650).
2) Formamidopyrimidine nucleoside triphosphate => 2,5-Diaminopyrimidine nucleoside triphosphate. Formamidopyrimidine nucleoside triphosphate + H2O <=> 2,5-Diaminopyrimidine nucleoside triphosphate + Formate (R05046, EC 3.5.4.16). Catalysed by GTP cyclohydrolase IA: folE.
3) 2,5-Diaminopyrimidine nucleoside triphosphate <=> 2,5-Diamino-6-(5'-triphosphoryl-3',4'-trihydroxy-2'-oxopentyl)-amino-4-oxopyrimidine (R05048, EC 3.5.4.16). Catalysed by GTP cyclohydrolase IA: folE.
4) 2,5-Diamino-6-(5'-triphosphoryl-3',4'-trihydroxy-2'-oxopentyl)-amino-4-oxopyrimidine => 7,8-Dihydroneopterin 3'-triphosphate. 7,8-Dihydroneopterin 3'-triphosphate + H2O <=> 2,5-Diamino-6-(5'-triphosphoryl-3',4'-trihydroxy-2'-oxopentyl)-amino-4-oxopyrimidine (R04639, EC 3.5.4.16). Catalysed by GTP cyclohydrolase IA: folE.
5) 7,8-Dihydroneopterin 3'-triphosphate => Dihydroneopterin phosphate. 7,8-Dihydroneopterin 3'-triphosphate + H2O <=> Dihydroneopterin phosphate + Diphosphate (R04638, EC 3.6.1.67). Catalysed by dihydroneopterin triphosphate diphosphatase: nudB (F1325_10055).
6) Dihydroneopterin phosphate => 7,8-Dihydroneopterin. Reaction R04621. No gene is listed for this step.
Alternative to steps 5-6: 7,8-Dihydroneopterin 3'-triphosphate => 7,8-Dihydroneopterin. 7,8-Dihydroneopterin 3'-triphosphate + 3 H2O <=> 7,8-Dihydroneopterin + 3 Orthophosphate (R04620, EC 3.1.3.1). Catalysed by alkaline phosphatase: phoA (F1325_16345).
7) 7,8-Dihydroneopterin => 6-(Hydroxymethyl)-7,8-dihydropterin. 7,8-Dihydroneopterin <=> Glycolaldehyde + 6-(Hydroxymethyl)-7,8-dihydropterin (R03504, EC 4.1.2.25). Catalysed by 7,8-dihydroneopterin aldolase/epimerase/oxygenase: folB (F1325_15260).
8) 6-(Hydroxymethyl)-7,8-dihydropterin => 6-Hydroxymethyl-7,8-dihydropterin diphosphate. ATP + 6-(Hydroxymethyl)-7,8-dihydropterin <=> AMP + 6-Hydroxymethyl-7,8-dihydropterin diphosphate (R03503, EC 2.7.6.3). Catalysed by 2-amino-4-hydroxy-6-hydroxymethyldihydropteridine diphosphokinase: folK (F1325_03940).
9) From the product of step 7: 6-(Hydroxymethyl)-7,8-dihydropterin => Dihydropteroate. 6-(Hydroxymethyl)-7,8-dihydropterin + 4-Aminobenzoate <=> Dihydropteroate + H2O (R03066, EC 2.5.1.15). Catalysed by dihydropteroate synthase: folP (F1325_01445); dihydropteroate synthase type 2: sul2 (F1325_16060); dihydropteroate synthase type 1: F1325_16210, F1325_16230.
10) From the product of step 8: 6-Hydroxymethyl-7,8-dihydropterin diphosphate => Dihydropteroate. 6-Hydroxymethyl-7,8-dihydropterin diphosphate + 4-Aminobenzoate <=> Diphosphate + Dihydropteroate (R03067, EC 2.5.1.15). Catalysed by dihydropteroate synthase: folP; dihydropteroate synthase type 2: sul2; dihydropteroate synthase type 1: F1325_16210, F1325_16230.
11) Dihydropteroate => Dihydrofolate. ATP + Dihydropteroate + L-Glutamate <=> ADP + Orthophosphate + Dihydrofolate (R02237, EC 6.3.2.12, 6.3.2.17). Catalysed by dihydrofolate synthase / folylpolyglutamate synthase: folC (F1325_12535).
12) Dihydrofolate <=> Tetrahydrofolate. Tetrahydrofolate + NAD+ <=> Dihydrofolate + NADH + H+ (R00936, EC 1.5.1.3). Catalysed by dihydrofolate reductase: folA (F1325_15125); dihydrofolate reductase (trimethoprim resistance protein): F1325_18955. Alternatively: Tetrahydrofolate + NADP+ <=> Dihydrofolate + NADPH + H+ (R00939, EC 1.5.1.3). Catalysed by dihydrofolate reductase: folA; dihydrofolate reductase (trimethoprim resistance protein): F1325_18955.

PreQ1 biosynthesis, GTP => 7-Aminomethyl-7-deazaguanine (module M00988, complete in this genome):
1) GTP => Formamidopyrimidine nucleoside triphosphate. Reaction R00428 (folE), as in step 1 of module M00126.
2) Formamidopyrimidine nucleoside triphosphate => 2,5-Diaminopyrimidine nucleoside triphosphate. Reaction R05046 (folE), as in step 2 of module M00126.
3) 2,5-Diaminopyrimidine nucleoside triphosphate => 2,5-Diamino-6-(5'-triphosphoryl-3',4'-trihydroxy-2'-oxopentyl)-amino-4-oxopyrimidine. Reaction R05048 (folE), as in step 3 of module M00126.
4) 2,5-Diamino-6-(5'-triphosphoryl-3',4'-trihydroxy-2'-oxopentyl)-amino-4-oxopyrimidine => 7,8-Dihydroneopterin 3'-triphosphate. Reaction R04639 (folE), as in step 4 of module M00126.
5) 7,8-Dihydroneopterin 3'-triphosphate => 6-Carboxy-5,6,7,8-tetrahydropterin. 7,8-Dihydroneopterin 3'-triphosphate + H2O <=> 6-Carboxy-5,6,7,8-tetrahydropterin + Acetaldehyde + Triphosphate (R09959, EC 4.1.2.50). Catalysed by 6-pyruvoyltetrahydropterin/6-carboxytetrahydropterin synthase: queD (F1325_14670).
6) 6-Carboxy-5,6,7,8-tetrahydropterin => 7-Carboxy-7-carbaguanine. 6-Carboxy-5,6,7,8-tetrahydropterin <=> 7-Carboxy-7-carbaguanine + Ammonia (R10002, EC 4.3.99.3). Catalysed by 7-carboxy-7-deazaguanine synthase: queE (F1325_14675).
7) 7-Carboxy-7-carbaguanine => 7-Cyano-7-carbaguanine. 2 ATP + Ammonia + 7-Carboxy-7-carbaguanine <=> 2 AMP + 2 Diphosphate + 7-Cyano-7-carbaguanine (R09978, EC 6.3.4.20). Catalysed by 7-cyano-7-deazaguanine synthase: queC (F1325_03530).
8) 7-Cyano-7-carbaguanine => 7-Aminomethyl-7-carbaguanine. 7-Aminomethyl-7-carbaguanine + 2 NADP+ <=> 7-Cyano-7-carbaguanine + 2 NADPH + 2 H+ (R07605, EC 1.7.1.13). Catalysed by 7-cyano-7-deazaguanine reductase: queF (F1325_14925).

Molybdenum cofactor biosynthesis, GTP => molybdenum cofactor (module M00880, complete in this genome):
1) GTP => (8S)-3',8-Cyclo-7,8-dihydroguanosine 5'-triphosphate. GTP + S-Adenosyl-L-methionine + Reduced acceptor <=> (8S)-3',8-Cyclo-7,8-dihydroguanosine 5'-triphosphate + 5'-Deoxyadenosine + L-Methionine + Acceptor (R09394, EC 4.1.99.22). Catalysed by GTP 3',8-cyclase: moaA (F1325_05470).
2) (8S)-3',8-Cyclo-7,8-dihydroguanosine 5'-triphosphate => Precursor Z. (8S)-3',8-Cyclo-7,8-dihydroguanosine 5'-triphosphate + H2O <=> Precursor Z + Diphosphate (R11372, EC 4.6.1.17). Catalysed by cyclic pyranopterin monophosphate synthase: moaC (F1325_05475).
3) Precursor Z => Molybdopterin. Precursor Z + 2 Thiocarboxy-[sulfur-carrier protein] <=> Molybdopterin + 2 Sulfur-carrier protein (R09395, EC 2.8.1.12). Catalysed by molybdopterin synthase catalytic subunit: moaE (F1325_05485).
4) Molybdopterin => Adenylated molybdopterin. ATP + Molybdopterin <=> Diphosphate + Adenylated molybdopterin (R09726, EC 2.7.7.75). Catalysed by molybdopterin adenylyltransferase: F1325_02995.
5) Adenylated molybdopterin => Molybdoenzyme molybdenum cofactor. Adenylated molybdopterin + Molybdate <=> Molybdoenzyme molybdenum cofactor + AMP + H2O (R09735, EC 2.10.1.1). Catalysed by molybdopterin molybdotransferase: moeA (F1325_05640).

Further reactions:
GTP => 2,5-Diamino-6-(5-phospho-D-ribosylamino)pyrimidin-4(3H)-one. GTP + 4 H2O <=> Formate + 2,5-Diamino-6-(5-phospho-D-ribosylamino)pyrimidin-4(3H)-one + 2 Orthophosphate (R00425, EC 3.5.4.25). Catalysed by GTP cyclohydrolase II: ribA (F1325_08980).
7,8-Dihydroneopterin 3'-triphosphate => 6-Pyruvoyltetrahydropterin. 7,8-Dihydroneopterin 3'-triphosphate <=> 6-Pyruvoyltetrahydropterin + Triphosphate (R04286, EC 4.2.3.12). Catalysed by 6-pyruvoyltetrahydropterin/6-carboxytetrahydropterin synthase: queD.
7,8-Dihydroneopterin => 7,8-Dihydroxanthopterin. 7,8-Dihydroneopterin + Oxygen <=> 7,8-Dihydroxanthopterin + Formate + Glycolaldehyde (R11037, EC 1.13.11.81). Catalysed by 7,8-dihydroneopterin aldolase/epimerase/oxygenase: folB.
7,8-Dihydroneopterin <=> 7,8-Dihydromonapterin (R11073, EC 5.1.99.8). Catalysed by 7,8-dihydroneopterin aldolase/epimerase/oxygenase: folB.
4-(beta-D-Ribofuranosyl)aniline 5'-phosphate + 6-Hydroxymethyl-7,8-dihydropterin diphosphate => N-[(7,8-Dihydropterin-6-yl)methyl]-4-(beta-D-ribofuranosyl)aniline 5'-phosphate. 6-Hydroxymethyl-7,8-dihydropterin diphosphate + 4-(beta-D-Ribofuranosyl)aniline 5'-phosphate <=> N-[(7,8-Dihydropterin-6-yl)methyl]-4-(beta-D-ribofuranosyl)aniline 5'-phosphate + Diphosphate (R10339, EC 2.5.1.105). Catalysed by 7,8-dihydropterin-6-yl-methyl-4-(beta-D-ribofuranosyl)aminobenzene 5'-phosphate synthase: F1325_11275.
Dihydrofolate <=> Folate. Dihydrofolate + NAD+ <=> Folate + NADH + H+ (R02235, EC 1.5.1.3). Catalysed by dihydrofolate reductase: folA; dihydrofolate reductase (trimethoprim resistance protein): F1325_18955.
Folate => Tetrahydrofolate. Tetrahydrofolate + 2 NAD+ <=> Folate + 2 NADH + 2 H+ (R00937, EC 1.5.1.3). Catalysed by dihydrofolate reductase: folA; dihydrofolate reductase (trimethoprim resistance protein): F1325_18955.
Tetrahydrofolate <=> THF-L-glutamate. ATP + Tetrahydrofolate + L-Glutamate <=> ADP + Orthophosphate + THF-L-glutamate (R00942, EC 6.3.2.17). Catalysed by dihydrofolate synthase / folylpolyglutamate synthase: folC.
Folate => Tetrahydrofolate. Tetrahydrofolate + 2 NADP+ <=> Folate + 2 NADPH + 2 H+ (R00940, EC 1.5.1.3). Catalysed by dihydrofolate reductase: folA; dihydrofolate reductase (trimethoprim resistance protein): F1325_18955.
Dihydrofolate <=> Folate. Dihydrofolate + NADP+ <=> Folate + NADPH + H+ (R02236, EC 1.5.1.3). Catalysed by dihydrofolate reductase: folA; dihydrofolate reductase (trimethoprim resistance protein): F1325_18955.
7,8-Dihydrobiopterin => Tetrahydrobiopterin. Tetrahydrobiopterin + NADP+ <=> 7,8-Dihydrobiopterin + NADPH + H+ (R11765, EC 1.5.1.3). Catalysed by dihydrofolate reductase: folA.
Molybdoenzyme molybdenum cofactor => Guanylyl molybdenum cofactor. Molybdoenzyme molybdenum cofactor + GTP <=> Guanylyl molybdenum cofactor + Diphosphate (R11581, EC 2.7.7.77). Catalysed by molybdenum cofactor guanylyltransferase: mobA (F1325_17670).
Chorismate => 4-Amino-4-deoxychorismate. Chorismate + L-Glutamine <=> 4-Amino-4-deoxychorismate + L-Glutamate (R01716, EC 2.6.1.85). Catalysed by para-aminobenzoate synthetase component II: F1325_17625; para-aminobenzoate synthetase component I: pabB (F1325_11235).
4-Amino-4-deoxychorismate => 4-Aminobenzoate. 4-Amino-4-deoxychorismate <=> 4-Aminobenzoate + Pyruvate (R05553, EC 4.1.3.38). Catalysed by 4-amino-4-deoxychorismate lyase: pabC (F1325_07620).
THF-polyglutamate <=> THF-polyglutamate. ATP + THF-polyglutamate(n) + L-Glutamate <=> ADP + Orthophosphate + THF-polyglutamate(n+1) (R04241, EC 6.3.2.17). Catalysed by dihydrofolate synthase / folylpolyglutamate synthase: folC.

Compounds on the reference map, across all species:
GTP; Tetrahydrofolate; 5-Phospho-alpha-D-ribose 1-diphosphate; 4-Hydroxybenzoate; Chorismate; Glycolaldehyde; Dihydrobiopterin; Tetrahydrobiopterin; Dihydrofolate; Folate; 4-Aminobenzoate; Sepiapterin; Dihydropteroate; 5,6,7,8-Tetrahydromethanopterin; 6-(Hydroxymethyl)-7,8-dihydropterin; 2,5-Diamino-6-(5-phospho-D-ribosylamino)pyrimidin-4(3H)-one; Pyrimidodiazepine; 7,8-Dihydrobiopterin; THF-polyglutamate; 6-Pyruvoyltetrahydropterin; 6-Lactoyl-5,6,7,8-tetrahydropterin; 6-Hydroxymethyl-7,8-dihydropterin diphosphate; 7,8-Dihydroneopterin; 7,8-Dihydroneopterin 3'-triphosphate; Formamidopyrimidine nucleoside triphosphate; 2,5-Diaminopyrimidine nucleoside triphosphate; Molybdopterin; Dihydroneopterin phosphate; Neopterin; 7,8-Dihydromethanopterin; 2,5-Diamino-6-(5'-triphosphoryl-3',4'-trihydroxy-2'-oxopentyl)-amino-4-oxopyrimidine; Biopterin; THF-L-glutamate; 4-Amino-4-deoxychorismate; 4a-Hydroxytetrahydrobiopterin; 7-Cyano-7-carbaguanine; 7-Aminomethyl-7-carbaguanine; Molybdoenzyme molybdenum cofactor; Precursor Z; Tetrahydrosarcinapterin; Adenylated molybdopterin; Guanylyl molybdenum cofactor; 6-Carboxy-5,6,7,8-tetrahydropterin; 7-Carboxy-7-carbaguanine; L-threo-Tetrahydrobiopterin; 4-(beta-D-Ribofuranosyl)aniline 5'-phosphate; N-[(7,8-Dihydropterin-6-yl)methyl]-4-(beta-D-ribofuranosyl)aniline 5'-phosphate; 7,8-Dihydroneopterin 2'-phosphate; 7,8-Dihydroneopterin 2',3'-cyclic phosphate; 5,6,7,8-Tetrahydromonapterin; 7,8-Dihydromonapterin; 7,8-Dihydroxanthopterin; 7,8-Dihydromonapterin 3'-triphosphate; 4-(beta-D-Ribofuranosyl)phenol 5'-phosphate; (8S)-3',8-Cyclo-7,8-dihydroguanosine 5'-triphosphate; Cytidylyl molybdenum cofactor; Thio-molybdenum cofactor; 6-(1'-Hydroxy-2'-oxopropyl)-tetrahydropterin

Modules complete in this genome:
Tetrahydrofolate biosynthesis, GTP => THF (M00126)
Molybdenum cofactor biosynthesis, GTP => molybdenum cofactor (M00880)
PreQ1 biosynthesis, GTP => 7-Aminomethyl-7-deazaguanine (M00988)

Related pathways:
Purine metabolism; Benzoate degradation; Phenylalanine, tyrosine and tryptophan biosynthesis; One carbon pool by folate; Methane metabolism
